# Tyrosine metabolism - Frischella perrara
KEGG pathway fpp00350
Organism: Frischella perrara (Prokaryotes > Bacteria > other Gammaproteobacteria > Frischella)
Projected from a reference pathway through KEGG orthologs, so not all of it need apply to this organism.
Class: Metabolism > Amino acid metabolism

Reactions
- L-Tyrosine <=> 3-(4-Hydroxyphenyl)pyruvate. L-Tyrosine + 2-Oxoglutarate <=> 3-(4-Hydroxyphenyl)pyruvate + L-Glutamate (R00734, EC 2.6.1.1, 2.6.1.57, 2.6.1.9). Catalysed by aspartate aminotransferase: FPB0191_02243; histidinol-phosphate aminotransferase: FPB0191_00121, FPB0191_01290; aromatic-amino-acid transaminase: FPB0191_00469.
- 3,4-Dihydroxyphenylethyleneglycol <=> 3,4-Dihydroxymandelaldehyde. 3,4-Dihydroxyphenylethyleneglycol + NAD+ <=> 3,4-Dihydroxymandelaldehyde + NADH + H+ (R04880, EC 1.1.1.1). Catalysed by acetaldehyde dehydrogenase / alcohol dehydrogenase: FPB0191_02048.

Compounds on the reference map, across all species
Pyruvate; Succinate; L-Tyrosine; Fumarate; Phenol; Acetoacetate; Succinate semialdehyde; 3,4-Dihydroxy-L-phenylalanine; Tyramine; Hydroquinone; Homogentisate; L-Noradrenaline; 2,5-Dihydroxybenzoate; 4-Hydroxyphenylacetate; L-Adrenaline; 4-Coumarate; Dopaquinone; 4-Maleylacetoacetate; 3,5-Diiodo-L-tyrosine; 4-Fumarylacetoacetate; 3,4-Dihydroxyphenylacetate; 3-(4-Hydroxyphenyl)pyruvate; Maleic acid; L-Dopachrome; Thyroxine; Rosmarinate; Maleylpyruvate; N-Methyltyramine; Triiodothyronine; 3-Fumarylpyruvate; 3-Iodo-L-tyrosine; 2-Oxohept-3-enedioate; 4-Chlorophenylacetate; Dopamine; 4-Hydroxyphenylacetaldehyde; (R)-3-(4-Hydroxyphenyl)lactate; 3,4-Dihydroxyphenylacetaldehyde; 3-(3,4-Dihydroxyphenyl)pyruvate; 5-Carboxy-2-oxohept-3-enedioate; 5,6-Dihydroxyindole-2-carboxylate; 5-Carboxymethyl-2-hydroxymuconate; 3-Amino-3-(4-hydroxyphenyl)propanoate; 2-Hydroxy-5-carboxymethylmuconate semialdehyde; 4-(L-Alanin-3-yl)-2-hydroxy-cis,cis-muconate 6-semialdehyde; 5-(L-Alanin-3-yl)-2-hydroxy-cis,cis-muconate 6-semialdehyde; 4-Hydroxyphenylacetyl-CoA; 2-Hydroxy-3-(4-hydroxyphenyl)propenoate; 3,4-Dihydroxyphenylethyleneglycol; 3,4-Dihydroxymandelaldehyde; 5,6-Dihydroxyindole; Indole-5,6-quinone; 3,4-Dihydroxymandelate; 3-Methoxy-4-hydroxyphenylacetaldehyde; Homovanillate; 3-Methoxy-4-hydroxyphenylglycolaldehyde; 3-Methoxy-4-hydroxymandelate; Gentisate aldehyde; 3-Methoxytyramine; L-Metanephrine; L-Normetanephrine; 3-Hydroxyphenylacetate; 3-Methoxy-4-hydroxyphenylethyleneglycol; 4-Hydroxyphenylacetylglutamic acid; p-Hydroxyphenylacetylglycine; 2-Hydroxyhepta-2,4-dienedioate; 2-Carboxy-2,3-dihydro-5,6-dihydroxyindole; 4-Hydroxyphenylethanol; Salidroside; Stizolobate; Stizolobinate; Hordenine; 2,4-Dihydroxyhept-2-enedioate; 3,4-Dihydroxyphenylpropanoate; Cysteinyldopa; Phaeomelanin; Eumelanin; 5,6-Indolequinone-2-carboxylic acid; (R)-3-(3,4-Dihydroxyphenyl)lactate

Related pathways
- Citrate cycle (TCA cycle); Phenylalanine metabolism; Phenylalanine, tyrosine and tryptophan biosynthesis; Pyruvate metabolism; Butanoate metabolism
